Mycobacteroides chelonae Myco3b

Carbohydrate-active enzymes of this genome, by CAZy family (locus or protein name [GenBank protein]).
Taxonomy ID: 1774
Lineage: cellular organisms; Bacteria; Bacillati; Actinomycetota; Actinomycetes; Mycobacteriales; Mycobacteriaceae; Mycobacteroides
Glycoside Hydrolases (GH) in 28 proteins; GlycosylTransferases (GT) in 51 proteins; Carbohydrate Esterases (CE) in 16 proteins; Carbohydrate-Binding Modules (CBM) in 6 proteins

GH1 (1): HBA97_16140 [QQG93381.1]
GH3 (1): HBA97_22645 [QQG95397.1]
GH5 (1): HBA97_24365 [QQG95440.1]
GH6 (2): HBA97_13180 [QQG92868.1]; HBA97_24245 [QQG95436.1]
GH13 (2): HBA97_08115 [QQG92005.1]; HBA97_07470 [QQG91898.1]
GH15 (2): HBA97_08520 [QQG92074.1]; HBA97_02705 (OtsB) [QQG94921.1]
GH16 (2): HBA97_08995 [QQG92154.1]; HBA97_24035 [QQG94750.1]
GH19 (1): HBA97_00085 [QQG90653.1]
GH37 (1): HBA97_17585 (TreA) [QQG93630.1]
GH38 (1): HBA97_21600 [QQG94329.1]
GH57 (1): HBA97_16965 (fragment) [QQG95266.1]
GH63 (1): HBA97_24535 [QQG94833.1]
GH76 (1): HBA97_21775 [QQG94360.1]
GH183 (2): HBA97_17675 [QQG93645.1]; HBA97_01710 [QQG94896.1]
GH184 (1): HBA97_01870 [QQG90959.1]
GHnc (5): HBA97_08275 [QQG92033.1]; HBA97_17465 [QQG93607.1]; HBA97_06895 [QQG91801.1]; HBA97_20860 [QQG94201.1]; HBA97_05765 [QQG94997.1]
GT1 (7): HBA97_23730 [QQG94699.1]; HBA97_23775 [QQG94706.1]; HBA97_21030 [QQG94228.1]; HBA97_20990 [QQG94222.1]; HBA97_21005 [QQG94225.1]; HBA97_15455 [QQG93263.1]; HBA97_23770 [QQG94705.1]
GT2 (7): HBA97_00940 [QQG90801.1]; HBA97_02325 [QQG91034.1]; HBA97_04060 [QQG91328.1]; HBA97_01090 [QQG90829.1]; HBA97_11050 [QQG92505.1]; HBA97_18350 [QQG95295.1]; HBA97_19520 (MftF) [QQG95320.1]
GT4 (13): HBA97_10930 [QQG92488.1]; HBA97_13205 [QQG92873.1]; HBA97_16970 [QQG93522.1]; HBA97_04465 [QQG91397.1]; HBA97_14540 [QQG93104.1]; HBA97_20105 [QQG94072.1]; HBA97_13185 [QQG92869.1]; HBA97_04485 [QQG91401.1]; HBA97_09935 [QQG92318.1]; HBA97_20730 (MshA) [QQG94179.1]; HBA97_04490 [QQG94964.1]; HBA97_22735 [QQG95402.1]; HBA97_06835 (GlgA) [QQG95027.1]
GT20 (1): HBA97_21185 [QQG94256.1]
GT26 (1): HBA97_13210 [QQG92874.1]
GT28 (1): HBA97_10085 (MurG) [QQG95099.1]
GT35 (2): HBA97_07475 [QQG91899.1]; HBA97_09060 [QQG92166.1]
GT39 (1): HBA97_05540 [QQG94992.1]
GT51 (2): HBA97_02020 (Pona2) [QQG90983.1]; HBA97_24440 [QQG94816.1]
GT53 (3): HBA97_01030 [QQG90817.1]; HBA97_01015 [QQG90814.1]; HBA97_01010 [QQG90813.1]
GT81 (1): HBA97_06810 [QQG91787.1]
GT85 (1): HBA97_01035 [QQG90818.1]
GT87 (4): HBA97_06605 [QQG91752.1]; HBA97_00490 [QQG90720.1]; HBA97_01405 [QQG90882.1]; HBA97_09980 [QQG92326.1]
GT89 (1): HBA97_00955 [QQG94881.1]
GT119 (2): HBA97_10080 (FtsW) [QQG92343.1]; HBA97_00220 [QQG90676.1]
GTnc (2): HBA97_13190 (fragment) [QQG92870.1]; HBA97_19905 [QQG94037.1]
GTnc+GT4 (1): HBA97_13195 [QQG92871.1]
CE1 (4): HBA97_00970 [QQG90806.1]; HBA97_17005 [QQG93529.1]; HBA97_00960 [QQG90804.1]; HBA97_00965 [QQG90805.1]
CE4 (2): HBA97_06275 [QQG91696.1]; HBA97_14855 (PuuE) [QQG93158.1]
CE5 (6): HBA97_19200 [QQG93908.1]; HBA97_22355 [QQG94456.1]; HBA97_19415 [QQG93949.1]; HBA97_16550 [QQG93447.1]; HBA97_19195 [QQG95316.1]; HBA97_19185 [QQG95315.1]
CE9 (1): HBA97_01795 (fragment) [QQG94900.1]
CE14 (3): HBA97_06120 (McA) [QQG91667.1]; HBA97_20520 (McA) [QQG94142.1]; HBA97_06655 (MshB) [QQG95022.1]
CBM2 (1): HBA97_12750 [QQG92798.1]
CBM48+GH13 (3): HBA97_13510 (GlgX) [QQG92928.1]; HBA97_14705 (GlgX) [QQG93135.1]; HBA97_07465 (GlgB) [QQG95039.1]
CBM50 (1): HBA97_11835 [QQG92639.1]
CBM50+CBM50+CBM50 (1): HBA97_16705 [QQG93475.1]